L-arginine biosynthesis in Aphis craccivora

Class: Amino-acid biosynthesis. Proteins placed by automatic annotation (unreviewed entries).

Other members. Genes: FWK35_00026583 (A0A6G0XZW1), FWK35_00027824 (A0A6G0Y1T9)
